MapMan bin: RNA processing > RNA modification > tRNA methylation > TRM7-TRM732/TRM734 tRNA cytidine/guanosine-methyltransferase complex > component TRM7
Species: Setaria viridis
Database: MapMan bin assignment (PLAZA 5.0)
Identifier: 16.5.7.2.1
Parent bin: RNA processing > RNA modification > tRNA methylation > TRM7-TRM732/TRM734 tRNA cytidine/guanosine-methyltransferase complex

Genes assigned to this bin (1):
- LOC117851516 (uncharacterized LOC117851516)
